# Basal transcription factors - Daphnia pulex (common water flea)
KEGG pathway dpx03022
Organism: Daphnia pulex (common water flea) (Eukaryotes > Animals > other Arthropods > Crustaceans)
Projected from a reference pathway through KEGG orthologs, so not all of it need apply to this organism.
Class: Genetic Information Processing > Transcription

## Genes
  DAPPUDRAFT_304824: hypothetical protein [K03122]
  DAPPUDRAFT_230366: hypothetical protein [K03123]
  DAPPUDRAFT_299541: hypothetical protein [K03124]
  DAPPUDRAFT_303055: hypothetical protein [K03124]
  DAPPUDRAFT_325996: hypothetical protein [K03124]
  DAPPUDRAFT_50412: hypothetical protein [K03124]
  DAPPUDRAFT_194512: hypothetical protein [K03120]
  DAPPUDRAFT_304868: hypothetical protein [K03120]
  DAPPUDRAFT_10162: hypothetical protein [K03125; EC 2.3.1.48, 2.7.11.1]
  DAPPUDRAFT_307126: hypothetical protein [K03128]
  DAPPUDRAFT_304347: hypothetical protein [K03132]
  DAPPUDRAFT_194178: hypothetical protein [K14649]
  DAPPUDRAFT_319993: hypothetical protein [K14650]
  DAPPUDRAFT_43232: hypothetical protein [K03134]
  DAPPUDRAFT_306381: hypothetical protein [K03130]
  DAPPUDRAFT_307153: hypothetical protein [K03130]
  DAPPUDRAFT_304474: hypothetical protein [K03129]
  DAPPUDRAFT_302673: hypothetical protein [K03126]
  DAPPUDRAFT_244529: hypothetical protein [K03131]
  DAPPUDRAFT_100237: hypothetical protein [K03135]
  DAPPUDRAFT_47763: hypothetical protein [K03135]
  DAPPUDRAFT_92781: hypothetical protein [K03127]
  DAPPUDRAFT_44338: hypothetical protein [K03136]
  DAPPUDRAFT_206273: hypothetical protein [K03137]
  DAPPUDRAFT_210668: hypothetical protein [K03137]
  DAPPUDRAFT_309148: hypothetical protein [K03138]
  DAPPUDRAFT_306632: hypothetical protein [K03139; EC 5.6.2.-]
  DAPPUDRAFT_301632: hypothetical protein [K03141]
  DAPPUDRAFT_328341: hypothetical protein [K03141]
  DAPPUDRAFT_317251: hypothetical protein [K03142]
  DAPPUDRAFT_224195: hypothetical protein [K03143]
  DAPPUDRAFT_210868: hypothetical protein [K03144]
  DAPPUDRAFT_300803: hypothetical protein [K10843; EC 5.6.2.4]
  DAPPUDRAFT_324413: hypothetical protein [K10844; EC 5.6.2.3]
  DAPPUDRAFT_328340: hypothetical protein [K10845]
  DAPPUDRAFT_213779: cyclin-dependent kinase 7 [K02202; EC 2.7.11.22, 2.7.11.23]
  DAPPUDRAFT_205778: hypothetical protein [K10842]
  DAPPUDRAFT_193044: cyclin H-like protein [K06634]
